One subsystem of EMBL GEMs Sedimentitalea nanhaiensis DSM 24252, a genome-scale metabolic model of Sedimentitalea nanhaiensis DSM 24252: 36 reactions and 23 genes.
The model file names no subsystems; reactions are grouped by the subsystem or pathway that their identifiers have in BiGG, VMH, KEGG or MetaCyc, so a group may be only a fragment of its pathway.

reaction | equation | compartment | EC | gene rule | PMID
Calcium / sodium antiporter (1:1) | Calcium [cytosol] + Sodium [periplasm] <=> Sodium [cytosol] + Calcium [periplasm] | several | - | WP_027262088.1 | -
Chloride transport out via proton antiport (2:1) (periplasm) | H+ [cytosol] + 2 Chloride [periplasm] => 2 Chloride [cytosol] + H+ [periplasm] | several | - | - | -
Cuprous Oxidase (Cu+1) | 4 Cu+ + 4 H+ + O2 => 4 Cu2+ + 2 H2O | periplasm | 1.16.3 | WP_027263673.1 or WP_036051181.1 or WP_074920720.1 | -
Copper transport in via permease (no H+) | Cu2+ [periplasm] => Cu2+ [cytosol] | several | - | WP_027263699.1 | -
Copper (Cu+2) ABC transporter (periplasm) | ATP [cytosol] + Cu2+ [cytosol] + H2O [cytosol] => ADP [cytosol] + H+ [cytosol] + Phosphate [cytosol] + Cu2+ [periplasm] | several | 3.6.3.4 | WP_036050571.1 | -
FMNH2-dependent monooxygenase (butanesulfonate) | Butanesulfonate + Reduced FMN + O2 => Butanal + FMN + H+ + H2O + Sulfite | cytosol | 1.14.14.5 | - | -
Fe-enterobactin transport via ABC system (periplasm) | ATP [cytosol] + H2O [cytosol] + Fe-enterobactin [periplasm] => ADP [cytosol] + Fe-enterobactin [cytosol] + H+ [cytosol] + Phosphate [cytosol] | several | 3.6.3.34 | - | -
Fe-enterobactin reduction (Fe(III)-unloading) | Flavin adenine dinucleotide reduced + 2 Fe-enterobactin => 2 Enterochelin + Flavin adenine dinucleotide oxidized + 2 Fe2+ + 2 H+ | cytosol | - | - | -
Iron (Fe+2) transport out via proton antiport (periplasm) | Fe2+ [cytosol] + H+ [periplasm] => H+ [cytosol] + Fe2+ [periplasm] | several | - | WP_027260951.1 | -
Iron (II) transport via ABC system (periplasm) | ATP [cytosol] + H2O [cytosol] + Fe2+ [periplasm] => ADP [cytosol] + Fe2+ [cytosol] + H+ [cytosol] + Phosphate [cytosol] | several | - | WP_051372709.1 | -
Iron (+2) transport in via permease (no H+) | Fe2+ [periplasm] => Fe2+ [cytosol] | several | - | WP_027263699.1 | -
Ferroxidase | 4 Fe2+ + 4 H+ + O2 => 4 Fe3+ + 2 H2O | periplasm | 1.16.3.1 | WP_027263673.1 or WP_036051181.1 or WP_074920720.1 | -
Enterochelin transport (secretion periplasm) | Enterochelin [periplasm] + H+ [periplasm] => H+ [cytosol] + Enterochelin [extracellular space] | several | - | WP_027261744.1 | -
Molybdate transport via ABC system (periplasm) | ATP [cytosol] + H2O [cytosol] + Molybdate [periplasm] => ADP [cytosol] + H+ [cytosol] + Molybdate [cytosol] + Phosphate [cytosol] | several | 3.6.3.29 | WP_027260502.1 and WP_027260503.1 and WP_027260504.1 | -
Sodium transport out via proton antiport (cytoplasm to periplasm) | Sodium [cytosol] + H+ [periplasm] => H+ [cytosol] + Sodium [periplasm] | several | - | WP_027260565.1 | -
Ammonia reversible transport (periplasm) | Ammonium [periplasm] <=> Ammonium [cytosol] | several | - | none (spontaneous) | -
Nickle (Ni+2) transport out via proton antiport (periplasm) | Nickel [cytosol] + H+ [periplasm] => H+ [cytosol] + Nickel [periplasm] | several | - | WP_027260622.1 or WP_027260951.1 | -
Nitrate transport in via nitrite antiport (periplasm) | Nitrite [cytosol] + Nitrate [periplasm] => Nitrate [cytosol] + Nitrite [periplasm] | several | - | - | -
NO transport (diffusion) | Nitric oxide [periplasm] <=> Nitric oxide [cytosol] | several | - | none (spontaneous) | -
O2 transport via diffusion (periplasm) | O2 [periplasm] <=> O2 [cytosol] | several | - | none (spontaneous) | -
Salmochelin S4 Fe III transport via ABC system periplasm | ATP [cytosol] + H2O [cytosol] + Salmochelin-S4-Fe-III [periplasm] => ADP [cytosol] + H+ [cytosol] + Phosphate [cytosol] + Salmochelin-S4-Fe-III [cytosol] | several | - | - | -
Salmochelin S4 Fe III reduction Fe III unloading | Flavin adenine dinucleotide reduced + 2 Salmochelin-S4-Fe-III => Flavin adenine dinucleotide oxidized + 2 Fe2+ + 2 H+ + 2 Salmochelin-S4 | cytosol | - | - | -
Salmochelin S4 transport secretion periplasm | H+ [periplasm] + Salmochelin-S4 [periplasm] => H+ [cytosol] + Salmochelin-S4 [extracellular space] | several | - | - | -
Sulfate transport in via proton symport (periplasm to cytoplasm) | H+ [periplasm] + Sulfate [periplasm] => H+ [cytosol] + Sulfate [cytosol] | several | - | WP_027260705.1 | -
Sulfate transport via ABC system (periplasm) | ATP [cytosol] + H2O [cytosol] + Sulfate [periplasm] => ADP [cytosol] + H+ [cytosol] + Phosphate [cytosol] + Sulfate [cytosol] | several | 3.6.3.25 | WP_027260502.1 and WP_027260503.1 and WP_027260504.1 | -
Cadmium (Cd+2) transport out via proton antiport (periplasm) | Cadmium [cytosol] + H+ [periplasm] => H+ [cytosol] + Cadmium [periplasm] | several | - | WP_027260622.1 or WP_027260951.1 | -
Cadmium (+2) transport in via permease (no H+) | Cadmium [periplasm] => Cadmium [cytosol] | several | - | WP_027263699.1 | -
Cobalt (Co+2) transport out via proton antiport (periplasm) | Co2+ [cytosol] + H+ [periplasm] => H+ [cytosol] + Co2+ [periplasm] | several | - | WP_027260622.1 or WP_027260951.1 | -
Cobalt transport in via permease (no H+) | Co2+ [periplasm] => Co2+ [cytosol] | several | - | WP_027263699.1 | -
Potassium transport in via proton symport (periplasm) | H+ [periplasm] + Potassium [periplasm] => H+ [cytosol] + Potassium [cytosol] | several | - | WP_027260653.1 or WP_027263095.1 or (WP_027260593.1 and WP_027260653.1) | -
Potassium transport out via proton antiport (periplasm) | Potassium [cytosol] + H+ [periplasm] => H+ [cytosol] + Potassium [periplasm] | several | - | WP_027260565.1 or WP_027260963.1 | -
Manganese (Mn+2) transport out via proton antiport (periplasm) | Mn2+ [cytosol] + H+ [periplasm] => H+ [cytosol] + Mn2+ [periplasm] | several | - | WP_027260622.1 or WP_027260951.1 | -
Manganese transport in via permease (no H+) | Mn2+ [periplasm] => Mn2+ [cytosol] | several | - | WP_027263699.1 | -
Zinc (Zn+2) transport out via proton antiport (periplasm) | Zinc [cytosol] + H+ [periplasm] => H+ [cytosol] + Zinc [periplasm] | several | - | WP_027260622.1 or WP_027260951.1 | -
Zinc transport in via permease (no H+) | Zinc [periplasm] => Zinc [cytosol] | several | - | WP_027263699.1 | -
Zinc (Zn+2) transport via ABC system (periplasm) | ATP [cytosol] + H2O [cytosol] + Zinc [periplasm] => ADP [cytosol] + H+ [cytosol] + Phosphate [cytosol] + Zinc [cytosol] | several | 3.6.3.5 | (WP_027260798.1 and WP_027261460.1 and WP_036049561.1) or (WP_027261460.1 and WP_027261462.1 and WP_036049561.1) | -

Genes: WP_027262088.1, WP_027260622.1, WP_027260951.1, WP_027263699.1, WP_027263673.1, WP_036051181.1, WP_074920720.1, WP_036050571.1, WP_051372709.1, WP_027261744.1, WP_027260653.1, WP_027263095.1, WP_027260593.1, WP_027260565.1, WP_027260963.1, WP_027260502.1, WP_027260503.1, WP_027260504.1, WP_027260705.1, WP_027260798.1, WP_027261460.1, WP_036049561.1, WP_027261462.1

Subsystem: Inorganic Ion Transport and Metabolism